Organism: Rubinisphaera italica. Proteins placed by automatic annotation (unreviewed entries).

Sub-pathway: L-seryl-tRNA(Sec) from L-serine and tRNA(Sec)
Step 1 of 1: serine--tRNA ligase (EC 6.1.1.11). Genes: serS (Pan54_33330, A0A5C5XI01)
  tRNA(Ser) + L-serine + ATP = L-seryl-tRNA(Ser) + AMP + diphosphate + H(+) [RHEA:12292]
  tRNA(Sec) + L-serine + ATP = L-seryl-tRNA(Sec) + AMP + diphosphate + H(+) [RHEA:42580]

Pathway: selenocysteinyl-tRNA(Sec) biosynthesis (aminoacyl-trna biosynthesis) in Rubinisphaera italica.
